Organism: Triticum aestivum
Source: MapMan bin assignment (PLAZA 5.0)

Genes assigned to this bin (1):
- TraesCS2D03G1186000

MapMan bin: Photosynthesis > photophosphorylation > chlororespiration > NADH dehydrogenase-like (NDH) complex > assembly and maintenance > assembly factor (CRR9)
Identifier: 1.1.8.1.6.10
Parent bin: Photosynthesis > photophosphorylation > chlororespiration > NADH dehydrogenase-like (NDH) complex > assembly and maintenance
